# Coagulation (SMP0130476)

Organism: Bos taurus
Category: Metabolite Pathway / Physiological
Propagated by homology from SMP0121657

## Summary
Coagulation of the blood can be initiation from two different pathways that both result in formation of thrombin which converts blood soluble fibrinogen into the insoluble fibrin clot at the site of injury. The intrinsic pathway is activated by trauma inside vasculature and is activated by platelets, exposed endothelium and collagen. In the liver the coagulation factors VII, IX, and X are produced there as they are vitamin K-dependent proteins. Exposed collagen from broken vessels binds to factor XII activating it to XIIa which converts prekallikrein and factor XI to kallikrein and factor XIa respectively. The extrinsic pathway is activated by the external trauma of blood escaping the vasculature system as the membrane-bound protein tissue factor (TF) is exposed to factors VII or VIIa in the plasma forming a strong activator complex. This activator complex of VIIa and TF converts factor X to the activated form. Both the intrinsic and extrinsic pathways lead to the prothrombinase complex as both pathways activate factor X, an important player in the complex. The prothrombinase complex converts prothrombin to thrombin further allowing the conversion of insoluble fibrinogen into fibrin. Fibrin at first is loose and unstable and is stabilized by coagulation factor XIIIa which cross-links them to form the fibrin clot/mesh that stops blood leaking from the vasculature system. The activated proteins are colored orange.

## Proteins
Plasma kallikrein (KLKB1, Q2KJ63); Coagulation factor XII (F12, Q0P5I3); Collagen alpha-1(I) chain (COL1A1, Q3MHM2); Coagulation factor VII (F7, Q58DL3); Tissue factor (F3, Q08DD5); Protein-glutamine gamma-glutamyltransferase E (TGM3, A6QP57); Complement factor H (CFH, Q9TQZ7); Coagulation factor XI (F11, Q5NTB3); Coagulation factor IX (F9, F1MFL4); Prothrombin (F2, Q3MHK7); Coagulation factor V (F5, Q28108); Coagulation factor X (F10, P00743); Fibrinogen alpha chain (FGA, Q3T049); Fibrinogen beta chain (FGB, P02676); Fibrinogen gamma-B chain (FGG, P12799); Vitamin K epoxide reductase complex subunit 1 (VKORC1, A2VDX1); Vitamin K-dependent gamma-carboxylase (GGCX, Q07175); Plasminogen (PLG, Q28162)

## Compounds and other labels in the diagram
Calcium; Cortexolone; Liver; Precursors of Prothrombin and coagulation factors VII, IX, ad X; Prothrombin and coagulation factors VII, IX and X; Reduced Vitamin K (phylloquinone); Vitamin K1 2,3-epoxide

## Reactions among these elements
1. Precursors of Prothrombin and coagulation factors VII, IX, ad X => Prothrombin and coagulation factors VII, IX and X; catalysed by Vitamin K-dependent gamma-carboxylase (GGCX)
2. Vitamin K1 2,3-epoxide => Reduced Vitamin K (phylloquinone); catalysed by Vitamin K epoxide reductase complex subunit 1 (VKORC1), Vitamin K-dependent gamma-carboxylase (GGCX)

## References
PMID 19372258, PMID 12787532, PMID 8506307, PMID 1749935, PMID 13823737, PMID 836881, PMID 434821, PMID 6262803, PMID 19674964, PMID 2771651, PMID 11946783, PMID 3846532, PMID 6148961, PMID 3356193, PMID 16104386